Organism: Chryseobacterium nematophagum. Proteins placed by automatic annotation (unreviewed entries).

Sub-pathway: D-glyceraldehyde 3-phosphate and glycerone phosphate from D-glucose
Step 2 of 4: glucose-6-phosphate isomerase (EC 5.3.1.9). Genes: pgi (D1632_01115, A0A3M7LCY7)
  alpha-D-glucose 6-phosphate = beta-D-fructose 6-phosphate [RHEA:11816]
Step 3 of 4: 6-phosphofructokinase (EC 2.7.1.11). Genes: pfkA (D1632_16780, A0A3M7L7P1)
  beta-D-fructose 6-phosphate + ATP = beta-D-fructose 1,6-bisphosphate + ADP + H(+) [RHEA:16109]
Step 4 of 4: fructose-bisphosphate aldolase (EC 4.1.2.13). Genes: D1632_02470 (A0A3M7LDN2)
  beta-D-fructose 1,6-bisphosphate = D-glyceraldehyde 3-phosphate + dihydroxyacetone phosphate [RHEA:14729]

Sub-pathway: D-glyceraldehyde 3-phosphate from glycerone phosphate
Step 1 of 1: triose-phosphate isomerase (EC 5.3.1.1). Genes: tpiA (D1632_13870, A0A3M7L7U7)
  D-glyceraldehyde 3-phosphate = dihydroxyacetone phosphate [RHEA:18585]

Sub-pathway: pyruvate from D-glyceraldehyde 3-phosphate
Step 2 of 5: phosphoglycerate kinase (EC 2.7.2.3). Genes: pgk (D1632_02125, A0A3M7LE31)
  (2R)-3-phosphoglycerate + ATP = (2R)-3-phospho-glyceroyl phosphate + ADP [RHEA:14801]
Step 3 of 5: phosphoglycerate mutase (2,3-diphosphoglycerate-dependent) (EC 5.4.2.11); phosphoglycerate mutase (2,3-diphosphoglycerate-independent) (EC 5.4.2.12). Genes: gpmI (D1632_10040, A0A3M7LCH8)
  (2R)-2-phosphoglycerate = (2R)-3-phosphoglycerate [RHEA:15901]
Step 4 of 5: phosphopyruvate hydratase (EC 4.2.1.11). Genes: eno (D1632_04075, A0A3M7TCH9)
  (2R)-2-phosphoglycerate = phosphoenolpyruvate + H2O [RHEA:10164]
Step 5 of 5: pyruvate kinase (EC 2.7.1.40). Genes: pyk (D1632_17385, A0A3M7L7T1)
  pyruvate + ATP = phosphoenolpyruvate + ADP + H(+) [RHEA:18157]

Pathway: glycolysis (carbohydrate degradation) in Chryseobacterium nematophagum.
